Protoporphyrin-IX biosynthesis in Nonomuraea turkmeniaca

Class: Porphyrin-containing compound metabolism. Proteins placed by automatic annotation (unreviewed entries).

Sub-pathway: 5-aminolevulinate from L-glutamyl-tRNA(Glu)
Step 1 of 2: glutamyl-tRNA reductase (EC 1.2.1.70). Genes: hemA (ETD86_51405, A0A5S4EW01)
  (S)-4-amino-5-oxopentanoate + tRNA(Glu) + NADP(+) = L-glutamyl-tRNA(Glu) + NADPH + H(+) [RHEA:12344]
Step 2 of 2: glutamate-1-semialdehyde 2,1-aminomutase (EC 5.4.3.8). Genes: hemL (ETD86_38190, A0A5S4FNS1)
  (S)-4-amino-5-oxopentanoate = 5-aminolevulinate [RHEA:14265]

Sub-pathway: coproporphyrinogen-III from 5-aminolevulinate
Step 1 of 4: porphobilinogen synthase (EC 4.2.1.24). Genes: hemB (ETD86_51390, A0A5S4EVL8)
  2 5-aminolevulinate = porphobilinogen + 2 H2O + H(+) [RHEA:24064]
Step 4 of 4: uroporphyrinogen decarboxylase (EC 4.1.1.37). Genes: hemE (ETD86_08570, A0A5S4FT93)
  uroporphyrinogen III + 4 H(+) = coproporphyrinogen III + 4 CO2 [RHEA:19865]
